Gut microbiome atlas model msp_1018: Nitrotoluene degradation
Organism: Candidatus Methanomethylophilus alvus / Methanoculleus sp. CAG:1088 (metagenomic species pangenome msp_1018)
3 reactions.
The model file names no subsystems; reactions are grouped by the subsystem or pathway that their identifiers have in BiGG, VMH, KEGG or MetaCyc, so a group may be only a fragment of its pathway.

- 2 NADPH + 2 H+ + Trinitrotoluene => H2O + 2 NADP + 4-Hydroxylamino-2,6-dinitrotoluene in the cytosol. rxn07804 (EC 1.-.-.-), no gene assigned.
- 2 NADH + 2 H+ + Trinitrotoluene => H2O + 2 NAD + 4-Hydroxylamino-2,6-dinitrotoluene in the cytosol. rxn07807 (EC 1.-.-.-), no gene assigned.
- 2 NADH + 2 H+ + Trinitrotoluene <=> H2O + 2 NAD + 2-Hydroxylamino-4,6-dinitrotoluene in the cytosol. rxn07832 (EC 1.-.-.-), no gene assigned.